Organism: Dinoroseobacter shibae DFL 12 = DSM 16493. Proteins placed by automatic annotation (unreviewed entries).

Member: anhydro-N-acetylmuramic acid kinase (EC 2.7.1.170). Genes: anmK (Dshi_2150, A8LQL9)
  1,6-anhydro-N-acetyl-beta-muramate + ATP + H2O = N-acetyl-D-muramate 6-phosphate + ADP + H(+) [RHEA:24952]

Pathway: peptidoglycan recycling (cell wall biogenesis) in Dinoroseobacter shibae DFL 12 = DSM 16493.
